L-threonine biosynthesis in Jannaschia seosinensis

Class: Amino-acid biosynthesis. Proteins placed by automatic annotation (unreviewed entries).

Sub-pathway: L-threonine from L-aspartate
Step 1 of 5: aspartate kinase (EC 2.7.2.4). Genes: lysC (JSE7799_00968, A0A0M7B8I6)
  L-aspartate + ATP = 4-phospho-L-aspartate + ADP [RHEA:23776]
Step 2 of 5: aspartate-semialdehyde dehydrogenase (EC 1.2.1.11). Genes: asd2 (JSE7799_03477, A0A0M7BG30)
  L-aspartate 4-semialdehyde + phosphate + NADP(+) = 4-phospho-L-aspartate + NADPH + H(+) [RHEA:24284]
Step 5 of 5: threonine synthase (EC 4.2.3.1). Genes: thrC (JSE7799_01868, A0A0M7B8N6)
  O-phospho-L-homoserine + H2O = L-threonine + phosphate [RHEA:10840]

Not placed at a step:
Other members. Genes: hom (JSE7799_01454, A0A0M7BA92)
